Phenylpropanoid biosynthesis in Solanum lycopersicum
Subsystem of Tomato (AsaLap/PlantGEMs), a genome-scale metabolic model of Solanum lycopersicum. It holds 7 reactions and 105 genes.

- 1-O-Sinapoyl-beta-D-glucose + Choline => Sinapoylcholine + D-Glucose in the cytosol. SNG2 (SINAPOYLGLUCOSE ACCUMULATOR 2), serine carboxypeptidase (EC 3.4.16.-, 2.3.1.91), encoded by Solyc04g077640.4.1 or Solyc12g088250.2.1.
- p-Coumaroyl-CoA => Caffeoyl-CoA in the cytosol. CYP98A8 (cytochrome P450, family 98, subfamily A, polypeptide 8); oxygen binding (EC 1.14.13.-), encoded by Solyc01g096670.4.1 or Solyc10g078240.2.1 or Solyc01g096670.4.1 or Solyc01g096670.4.1 or Solyc10g078240.2.1 or Solyc01g009370.2.1 or Solyc10g078230.3.1 or Solyc10g078220.2.1.
- Sinapoyl aldehyde + NAD+ + H2O_c => Sinapate + NADH + H+_c in the cytosol. ALDH2C4 (REDUCED EPIDERMAL FLUORESCENCE1); 3-chloroallyl aldehyde dehydrogenase/ aldehyde dehydrogenase (NAD)  [SP:sp:AL2C4_ARATH], encoded by Solyc12g007030.3.1 or Solyc03g114150.3.1 or Solyc08g068190.3.1 or Solyc05g005700.4.1.
- 4-Hydroxycinnamyl aldehyde + NADPH + H+_c => 4-Coumaryl alcohol_c + NADP+ in the cytosol. CAD4 (CINNAMYL ALCOHOL DEHYDROGENASE 4); cinnamyl-alcohol dehydrogenase (EC 1.1.1.195), encoded by Solyc01g107590.3.1 or Solyc03g078440.3.1 or Solyc11g010960.2.1 or Solyc11g011330.2.1 or Solyc11g011340.2.1 or Solyc11g010980.2.1 or Solyc11g010990.3.1 or Solyc01g107590.3.1 or Solyc03g078440.3.1 or Solyc11g010960.2.1 or Solyc11g011330.2.1 or Solyc11g011340.2.1 or Solyc11g010980.2.1 or Solyc11g010990.3.1.
- Sinapoyl aldehyde + NADP+ + H2O_c => Sinapate + NADPH + H+_c in the cytosol. ALDH2C4 (REDUCED EPIDERMAL FLUORESCENCE1); 3-chloroallyl aldehyde dehydrogenase/ aldehyde dehydrogenase (NAD)  [SP:sp:AL2C4_ARATH], encoded by Solyc12g007030.3.1 or Solyc03g114150.3.1 or Solyc08g068190.3.1 or Solyc05g005700.4.1.
- 5-Hydroxyconiferyl alcohol => 5-Hydroxy-guaiacyl lignin in the cytosol. RCI3 (RARE COLD INDUCIBLE GENE 3); peroxidase (EC 1.11.1.7), encoded by Solyc07g052540.3.1 or Solyc07g052530.3.1 or Solyc07g047740.3.1 or Solyc07g049240.3.1 or Solyc07g052550.2.1 or Solyc07g052510.4.1 or Solyc05g046020.3.1 or Solyc05g046030.4.1 or Solyc05g046010.4.1 or Solyc05g046000.4.1 or Solyc12g005370.2.1 or Solyc08g075830.4.1 or Solyc12g005790.2.1 or Solyc12g005787.1.1 or Solyc01g067850.2.1 or Solyc04g056420.1.1 or Solyc11g018805.1.1 or Solyc11g018772.1.1 or Solyc11g018774.1.1 or Solyc11g018800.3.1 or Solyc06g050440.3.1 or Solyc05g052280.3.1 or Solyc10g076190.2.1 or Solyc05g050880.2.1 or Solyc03g025380.3.1 or Solyc10g076245.1.1 or Solyc10g076210.2.1 or Solyc10g076220.3.1 or Solyc10g076240.3.1 or Solyc11g018805.1.1 or Solyc11g018772.1.1 or Solyc11g018800.3.1 or Solyc11g018774.1.1 or Solyc05g050880.2.1 or Solyc05g052280.3.1 or Solyc03g025380.3.1 or Solyc06g050440.3.1 or Solyc06g082420.4.1 or Solyc10g076245.1.1 or Solyc10g076190.2.1 or Solyc10g076210.2.1 or Solyc10g076220.3.1 or Solyc10g076240.3.1 or Solyc05g006230.2.1 or Solyc02g087190.1.1 or Solyc08g007150.1.1 or Solyc02g082090.3.1 or Solyc10g084200.2.1 or Solyc09g072700.4.1 or Solyc11g039570.3.1 or Solyc04g080760.3.1 or Solyc04g076770.3.1 or Solyc02g084780.4.1 or Solyc02g062510.3.1 or Solyc02g084790.3.1 or Solyc03g033710.3.1 or Solyc02g084800.4.1 or Solyc03g033690.2.1 or Solyc03g025380.3.1 or Solyc05g050880.2.1 or Solyc10g078890.2.1 or Solyc01g015080.3.1 or Solyc10g076245.1.1 or Solyc05g052280.3.1 or Solyc11g072920.2.1 or Solyc02g090470.4.1 or Solyc10g076210.2.1 or Solyc06g082420.4.1 or Solyc02g090450.3.1 or Solyc06g050440.3.1 or Solyc10g076220.3.1 or Solyc10g076240.3.1 or Solyc10g076190.2.1 or Solyc01g006310.3.1 or Solyc04g080330.3.1 or Solyc01g108320.3.1 or Solyc02g090450.3.1 or Solyc02g090470.4.1 or Solyc11g072920.2.1 or Solyc02g062510.3.1 or Solyc03g025380.3.1 or Solyc05g010330.4.1 or Solyc04g071900.4.1 or Solyc04g071890.3.1 or Solyc02g084780.4.1 or Solyc02g084790.3.1 or Solyc02g062510.3.1 or Solyc02g084800.4.1 or Solyc03g033710.3.1 or Solyc03g033690.2.1 or Solyc04g080760.3.1 or Solyc04g076770.3.1 or Solyc03g025380.3.1 or Solyc01g015080.3.1 or Solyc01g006290.4.1 or Solyc01g006310.3.1 or Solyc10g076245.1.1 or Solyc02g090450.3.1 or Solyc01g108320.3.1 or Solyc02g090470.4.1 or Solyc10g076210.2.1 or Solyc02g062510.3.1 or Solyc02g084780.4.1 or Solyc02g084790.3.1 or Solyc02g084800.4.1 or Solyc03g033710.3.1 or Solyc03g033690.2.1 or Solyc04g080760.3.1 or Solyc04g076770.3.1 or Solyc03g025380.3.1 or Solyc01g015080.3.1 or Solyc01g006310.3.1 or Solyc01g006290.4.1 or Solyc02g090450.3.1 or Solyc02g090470.4.1 or Solyc10g076220.3.1 or Solyc07g017880.4.1 or Solyc02g092580.3.1 or Solyc02g094180.3.1 or Solyc08g069040.3.1 or Solyc03g044100.4.1 or Solyc11g010120.2.1 or Solyc02g077300.2.1 or Solyc09g007520.3.1 or Solyc10g084240.3.1 or Solyc02g080530.3.1 or Solyc11g072920.2.1 or Solyc10g078890.2.1 or Solyc01g006300.3.1 or Solyc01g006290.4.1 or Solyc01g015080.3.1 or Solyc01g006310.3.1 or Solyc11g072920.2.1 or Solyc10g078890.2.1 or Solyc01g006300.3.1 or Solyc01g006290.4.1 or Solyc01g015080.3.1 or Solyc06g054500.1.1 or Solyc01g067850.2.1 or Solyc01g067870.3.1 or Solyc01g067860.3.1 or Solyc02g064970.4.1 or Solyc01g105070.3.1 or Solyc08g013930.4.1 or Solyc12g005370.2.1 or Solyc08g075830.4.1 or Solyc12g005790.2.1 or Solyc12g005787.1.1 or Solyc05g046000.4.1 or Solyc07g049240.3.1 or Solyc07g047740.3.1 or Solyc12g005783.1.1 or Solyc07g052510.4.1 or Solyc07g052540.3.1 or Solyc05g046030.4.1 or Solyc07g052530.3.1 or Solyc05g046020.3.1 or Solyc05g046010.4.1 or Solyc07g052550.2.1 or Solyc01g067850.2.1 or Solyc09g072700.4.1 or Solyc12g009950.2.1 or Solyc10g084200.2.1 or Solyc11g039570.3.1 or Solyc07g052540.3.1 or Solyc05g046020.3.1 or Solyc07g052530.3.1 or Solyc05g046030.4.1 or Solyc07g047740.3.1 or Solyc07g049240.3.1 or Solyc07g052550.2.1 or Solyc07g052510.4.1 or Solyc05g046010.4.1 or Solyc05g046000.4.1 or Solyc12g005370.2.1 or Solyc12g005787.1.1 or Solyc08g075830.4.1 or Solyc12g005790.2.1 or Solyc01g067850.2.1 or Solyc02g087190.1.1 or Solyc05g006230.2.1 or Solyc08g007150.1.1 or Solyc10g078890.2.1 or Solyc11g072920.2.1 or Solyc01g006300.3.1 or Solyc01g006290.4.1 or Solyc10g078890.2.1 or Solyc11g072920.2.1 or Solyc01g006290.4.1 or Solyc03g033710.3.1 or Solyc02g092580.3.1 or Solyc07g017880.4.1 or Solyc08g069040.3.1 or Solyc02g094180.3.1 or Solyc03g044100.4.1 or Solyc10g078890.2.1 or Solyc11g072920.2.1 or Solyc02g084790.3.1 or Solyc01g006290.4.1 or Solyc02g084800.4.1 or Solyc11g072920.2.1 or Solyc10g078890.2.1 or Solyc01g006290.4.1 or Solyc02g084800.4.1 or Solyc07g052540.3.1 or Solyc07g052530.3.1 or Solyc07g052550.2.1 or Solyc07g049240.3.1 or Solyc07g052510.4.1 or Solyc07g047740.3.1 or Solyc05g046020.3.1 or Solyc05g046030.4.1 or Solyc05g046010.4.1 or Solyc05g046000.4.1 or Solyc08g075830.4.1 or Solyc12g005787.1.1 or Solyc12g005790.2.1 or Solyc12g005370.2.1 or Solyc01g067850.2.1 or Solyc02g084780.4.1 or Solyc02g062510.3.1 or Solyc02g084790.3.1 or Solyc05g050880.2.1 or Solyc04g080760.3.1 or Solyc03g033710.3.1 or Solyc05g006230.2.1 or Solyc02g087190.1.1 or Solyc08g007150.1.1 or Solyc02g080530.3.1 or Solyc10g084240.3.1 or Solyc09g007520.3.1 or Solyc02g032830.3.1 or Solyc10g084200.2.1 or Solyc09g072700.4.1 or Solyc11g039570.3.1 or Solyc12g009950.2.1 or Solyc07g017880.4.1 or Solyc02g092580.3.1 or Solyc02g094180.3.1 or Solyc08g069040.3.1 or Solyc03g044100.4.1 or Solyc12g096530.1.1 or Solyc06g076630.3.1 or Solyc02g062510.3.1 or Solyc02g084790.3.1 or Solyc02g084780.4.1 or Solyc02g084800.4.1 or Solyc03g033710.3.1 or Solyc04g080760.3.1 or Solyc03g033690.2.1 or Solyc04g076770.3.1 or Solyc03g025380.3.1 or Solyc05g050880.2.1 or Solyc10g076245.1.1 or Solyc10g078890.2.1 or Solyc01g015080.3.1 or Solyc02g090450.3.1 or Solyc10g076240.3.1 or Solyc01g006290.4.1 or Solyc02g090470.4.1 or Solyc10g076190.2.1 or Solyc02g092580.3.1 or Solyc07g017880.4.1 or Solyc08g069040.3.1 or Solyc02g094180.3.1 or Solyc03g044100.4.1 or Solyc02g092580.3.1 or Solyc07g017880.4.1 or Solyc02g094180.3.1 or Solyc08g069040.3.1 or Solyc03g044100.4.1 or Solyc05g052280.3.1 or Solyc06g050440.3.1 or Solyc03g025380.3.1 or Solyc05g050880.2.1 or Solyc07g055190.3.1 or Solyc11g018774.1.1 or Solyc11g018805.1.1 or Solyc11g018772.1.1 or Solyc06g082420.4.1 or Solyc11g018800.3.1 or Solyc10g076245.1.1 or Solyc10g076240.3.1 or Solyc10g076210.2.1 or Solyc10g076190.2.1 or Solyc11g072920.2.1 or Solyc10g076220.3.1 or Solyc01g015080.3.1 or Solyc02g090450.3.1 or Solyc02g084790.3.1 or Solyc02g062510.3.1 or Solyc02g084780.4.1 or Solyc02g084800.4.1 or Solyc09g018590.1.1 or Solyc01g006310.3.1 or Solyc11g072920.2.1 or Solyc10g078890.2.1 or Solyc01g006300.3.1 or Solyc01g006290.4.1 or Solyc01g015080.3.1 or Solyc05g050880.2.1 or Solyc01g006310.3.1 or Solyc05g052280.3.1 or Solyc02g090450.3.1 or Solyc02g090470.4.1 or Solyc02g084800.4.1 or Solyc03g025380.3.1 or Solyc02g084780.4.1 or Solyc02g062510.3.1 or Solyc04g080330.3.1 or Solyc06g050440.3.1 or Solyc11g018805.1.1 or Solyc11g018772.1.1 or Solyc11g018774.1.1 or Solyc11g018800.3.1 or Solyc11g072920.2.1 or Solyc10g078890.2.1 or Solyc01g006300.3.1 or Solyc01g006290.4.1 or Solyc01g015080.3.1 or Solyc01g006310.3.1 or Solyc02g090450.3.1 or Solyc04g080330.3.1 or Solyc01g108320.3.1 or Solyc02g090470.4.1 or Solyc05g052280.3.1 or Solyc02g084800.4.1 or Solyc06g050440.3.1 or Solyc02g094180.3.1 or Solyc07g017880.4.1 or Solyc02g092580.3.1 or Solyc08g069040.3.1 or Solyc12g005790.2.1 or Solyc12g005787.1.1 or Solyc12g005370.2.1 or Solyc08g075830.4.1 or Solyc05g046000.4.1 or Solyc07g047740.3.1 or Solyc07g049240.3.1 or Solyc07g052540.3.1 or Solyc12g005783.1.1 or Solyc07g052530.3.1 or Solyc05g046010.4.1 or Solyc07g052550.2.1 or Solyc05g046030.4.1 or Solyc05g046020.3.1 or Solyc07g052510.4.1 or Solyc01g067850.2.1 or Solyc12g009950.2.1 or Solyc09g072700.4.1 or Solyc11g039570.3.1 or Solyc10g084200.2.1 or Solyc01g006300.3.1 or Solyc11g072920.2.1 or Solyc10g078890.2.1 or Solyc01g006290.4.1 or Solyc01g006310.3.1 or Solyc01g015080.3.1 or Solyc11g072920.2.1 or Solyc02g090450.3.1 or Solyc10g078890.2.1 or Solyc02g090470.4.1 or Solyc01g108320.3.1 or Solyc04g080330.3.1 or Solyc01g006290.4.1 or Solyc03g033710.3.1 or Solyc05g052280.3.1 or Solyc08g013930.4.1 or Solyc02g087190.1.1 or Solyc05g006230.2.1 or Solyc08g007150.1.1 or Solyc12g089370.2.1 or Solyc12g089360.1.1 or Solyc04g081860.3.1 or Solyc02g083480.3.1 or Solyc02g083490.3.1 or Solyc03g006810.3.1 or Solyc05g006230.2.1 or Solyc02g087190.1.1 or Solyc08g007150.1.1 or Solyc03g006810.3.1 or Solyc12g089370.2.1 or Solyc04g081860.3.1 or Solyc12g089360.1.1 or Solyc02g083480.3.1 or Solyc02g083490.3.1 or Solyc05g052280.3.1 or Solyc06g050440.3.1 or Solyc03g025380.3.1 or Solyc05g050880.2.1 or Solyc06g082420.4.1 or Solyc07g055190.3.1 or Solyc10g076245.1.1 or Solyc11g018805.1.1 or Solyc11g018772.1.1 or Solyc11g018774.1.1 or Solyc10g076210.2.1 or Solyc10g076240.3.1 or Solyc11g018800.3.1 or Solyc10g076220.3.1 or Solyc10g076190.2.1 or Solyc01g015080.3.1 or Solyc02g084790.3.1 or Solyc04g080760.3.1 or Solyc02g084780.4.1 or Solyc06g050440.3.1 or Solyc05g052280.3.1 or Solyc03g025380.3.1 or Solyc05g050880.2.1 or Solyc07g055190.3.1 or Solyc06g082420.4.1 or Solyc11g018800.3.1 or Solyc10g076245.1.1 or Solyc11g018774.1.1 or Solyc11g018805.1.1 or Solyc11g018772.1.1 or Solyc10g076210.2.1 or Solyc10g076240.3.1 or Solyc10g076190.2.1 or Solyc10g076220.3.1 or Solyc01g015080.3.1 or Solyc04g080760.3.1 or Solyc01g105070.3.1 or Solyc01g105070.3.1 or Solyc01g105070.3.1 or Solyc02g064970.4.1 or Solyc02g062510.3.1 or Solyc03g033710.3.1 or Solyc02g084790.3.1 or Solyc02g084780.4.1 or Solyc02g084800.4.1 or Solyc03g033690.2.1 or Solyc04g080760.3.1 or Solyc04g076770.3.1 or Solyc03g025380.3.1 or Solyc10g078890.2.1 or Solyc11g072920.2.1 or Solyc01g006290.4.1 or Solyc06g050440.3.1 or Solyc01g015080.3.1 or Solyc05g052280.3.1 or Solyc10g076245.1.1 or Solyc10g076210.2.1 or Solyc10g076220.3.1 or Solyc10g076240.3.1 or Solyc02g092580.3.1 or Solyc07g017880.4.1 or Solyc02g094180.3.1 or Solyc08g069040.3.1 or Solyc03g044100.4.1.
- 4-Coumarate => 3,4-Dihydroxy-trans-cinnamate in the cytosol. CYP98A8 (cytochrome P450, family 98, subfamily A, polypeptide 8); oxygen binding (EC 1.14.13.-), encoded by Solyc01g096670.4.1 or Solyc10g078240.2.1 or Solyc01g096670.4.1 or Solyc01g096670.4.1 or Solyc10g078240.2.1 or Solyc01g009370.2.1 or Solyc10g078230.3.1 or Solyc10g078220.2.1.

Genes: Solyc04g077640.4.1, Solyc12g088250.2.1, Solyc01g096670.4.1, Solyc10g078240.2.1, Solyc01g009370.2.1, Solyc10g078230.3.1, Solyc10g078220.2.1, Solyc01g107590.3.1, Solyc03g078440.3.1, Solyc11g010960.2.1, Solyc11g011330.2.1, Solyc11g011340.2.1, Solyc11g010980.2.1, Solyc11g010990.3.1, Solyc12g007030.3.1, Solyc03g114150.3.1, Solyc08g068190.3.1, Solyc05g005700.4.1, Solyc07g052540.3.1, Solyc07g052530.3.1, Solyc07g047740.3.1, Solyc07g049240.3.1, Solyc07g052550.2.1, Solyc07g052510.4.1, Solyc05g046020.3.1, Solyc05g046030.4.1, Solyc05g046010.4.1, Solyc05g046000.4.1, Solyc12g005370.2.1, Solyc08g075830.4.1, Solyc12g005790.2.1, Solyc12g005787.1.1, Solyc01g067850.2.1, Solyc04g056420.1.1, Solyc11g018805.1.1, Solyc11g018772.1.1, Solyc11g018774.1.1, Solyc11g018800.3.1, Solyc06g050440.3.1, Solyc05g052280.3.1, Solyc10g076190.2.1, Solyc05g050880.2.1, Solyc03g025380.3.1, Solyc10g076245.1.1, Solyc10g076210.2.1, Solyc10g076220.3.1, Solyc10g076240.3.1, Solyc06g082420.4.1, Solyc05g006230.2.1, Solyc02g087190.1.1, Solyc08g007150.1.1, Solyc02g082090.3.1, Solyc10g084200.2.1, Solyc09g072700.4.1, Solyc11g039570.3.1, Solyc04g080760.3.1, Solyc04g076770.3.1, Solyc02g084780.4.1, Solyc02g062510.3.1, Solyc02g084790.3.1, Solyc03g033710.3.1, Solyc02g084800.4.1, Solyc03g033690.2.1, Solyc10g078890.2.1, Solyc01g015080.3.1, Solyc11g072920.2.1, Solyc02g090470.4.1, Solyc02g090450.3.1, Solyc01g006310.3.1, Solyc04g080330.3.1, Solyc01g108320.3.1, Solyc05g010330.4.1, Solyc04g071900.4.1, Solyc04g071890.3.1, Solyc01g006290.4.1, Solyc07g017880.4.1, Solyc02g092580.3.1, Solyc02g094180.3.1, Solyc08g069040.3.1, Solyc03g044100.4.1, Solyc11g010120.2.1, Solyc02g077300.2.1, Solyc09g007520.3.1, Solyc10g084240.3.1, Solyc02g080530.3.1, Solyc01g006300.3.1, Solyc06g054500.1.1, Solyc01g067870.3.1, Solyc01g067860.3.1, Solyc02g064970.4.1, Solyc01g105070.3.1, Solyc08g013930.4.1, Solyc12g005783.1.1, Solyc12g009950.2.1, Solyc02g032830.3.1, Solyc12g096530.1.1, Solyc06g076630.3.1, Solyc07g055190.3.1, Solyc09g018590.1.1, Solyc12g089370.2.1, Solyc12g089360.1.1, Solyc04g081860.3.1, Solyc02g083480.3.1, Solyc02g083490.3.1, Solyc03g006810.3.1